1891186.3 (emmamglass/ProbioticsAndWomensHealth): Glycolysis / Gluconeogenesis
Organism: Vibrio aphrogenes
33 reactions and 51 genes.
The model file names no subsystems; reactions are grouped by the subsystem or pathway that their identifiers have in BiGG, VMH, KEGG or MetaCyc, so a group may be only a fragment of its pathway.
Identifiers like pds:CAY62_08900 are KEGG genes, often of other species, which seem to stand in for this genome's matching genes.

1. Protein-N(pai)-phosphohistidine:sugar N(pai)-phosphotransferase, EC 2.7.1.69
   ALPHA-D-GLUCOSE + Protein N-pros-phosphohistidine <=> 6-O-phosphonato-alpha-D-glucopyranose + Protein histidine  (cytosol)
   Genes: pds:CAY62_08900 or vas:GT360_04025 or vta:A2460

2. Protein-N(pai)-phosphohistidine:sugar N(pai)-phosphotransferase, EC 2.7.1.69
   Salicin + Protein N-pros-phosphohistidine <=> Salicin-6P + Protein histidine  (cytosol)
   Genes: vas:GT360_04025

3. Salicin 6-phosphate glucohydrolase, EC 3.2.1.86
   Salicin-6P + H2O <=> Saligenin + beta-D-Glucose 6-phosphate  (cytosol)
   Genes: ppr:PBPRB2006 or vcc:FAZ90_18750

4. Glucokinase, EC 2.7.1.1, 2.7.1.2
   beta-D-Glucose + ATP <=> beta-D-Glucose 6-phosphate + ADP + H+  (cytosol)
   Genes: hhl:Halha_2127 or cpat:CLPA_c31900 or cbe:Cbei_4565 or bum:AXG89_10380 or myl:C3E77_01360

5. Glucose-6-Phosphate Isomerase, EC 5.1.3.15, 5.3.1.9
   D-glucose-6-phosphate <=> beta-D-Glucose 6-phosphate  (cytosol)
   Genes: vsp:VS_0288 or stek:AXG53_18125 or splb:SFPGR_17730 or vni:VIBNI_A0839

6. Glucose-6-Phosphate Isomerase, EC 5.3.1.9
   beta-D-Glucose 6-phosphate <=> D-fructose-6-phosphate  (cytosol)
   Genes: vsp:VS_0288

7. Arbutin 6-phosphate glucohydrolase, EC 3.2.1.86
   Arbutin-6P + H2O <=> Quinol + beta-D-Glucose 6-phosphate  (cytosol)
   Genes: ppr:PBPRB2006 or vcc:FAZ90_18750

8. Protein-N(pai)-phosphohistidine:sugar N(pai)-phosphotransferase, EC 2.7.1.69
   Ursin + Protein N-pros-phosphohistidine <=> Arbutin-6P + Protein histidine  (cytosol)
   Genes: vas:GT360_04025

9. ATP:alpha-D-glucose 6-phosphotransferase, EC 2.7.1.1, 2.7.1.2
   ATP + ALPHA-D-GLUCOSE <=> ADP + H+ + 6-O-phosphonato-alpha-D-glucopyranose  (cytosol)
   Genes: hhl:Halha_2127 or cpat:CLPA_c31900 or cbe:Cbei_4565 or bum:AXG89_10380 or myl:C3E77_01360

10. RXN-6182, EC 5.3.1.9
   6-O-phosphonato-alpha-D-glucopyranose <=> 6-O-phosphonato-beta-D-fructofuranose  (cytosol)
   Genes: vsp:VS_0288

11. 6-phosphofructokinase, EC 2.7.1.11
   6-O-phosphonato-beta-D-fructofuranose + ATP <=> 1,6-di-O-phosphonato-beta-D-fructofuranose + ADP + H+  (cytosol)
   Genes: vbr:A6E01_12125

12. D-fructose 1,6-diphosphatase, EC 3.1.3.11
   H2O + 1,6-di-O-phosphonato-beta-D-fructofuranose <=> Phosphate + 6-O-phosphonato-beta-D-fructofuranose  (cytosol)
   Genes: vbr:A6E01_12105 or ppr:PBPRA0384

13. 1,6-Diphosphofructose aldolase, EC 4.1.2.13
   1,6-di-O-phosphonato-beta-D-fructofuranose <=> Glycerone-phosphate + Glyceraldehyde3-phosphate  (cytosol)
   Genes: vfu:vfu_A03035

14. Triosephosphate Isomerase, EC 5.3.1.1
   Glyceraldehyde3-phosphate <=> Glycerone-phosphate  (cytosol)
   Genes: vfi:VF_0206

15. 3-phosphoglyceraldehyde dehydrogenase, EC 1.2.1.12, 1.2.1.59
   NAD + Phosphate + Glyceraldehyde3-phosphate <=> NADH + H+ + 1,3-Bisphospho-D-glycerate  (cytosol)
   Genes: vau:VANGNB10_cI0936c or vcx:VAA049_2667

16. 3-PGK, EC 2.7.2.3
   ATP + 3-Phosphoglycerate <=> ADP + 1,3-Bisphospho-D-glycerate  (cytosol)
   Genes: vpa:VP2600

17. Enzyme N6-(Dihydrolipoyl)Lysine:Nad+ Oxidoreductase; Dihydrolipoyl Dehydrogenase, EC 1.8.1.4
   Dihydrolipoamide-E + NAD <=> Enzyme N6-(lipoyl)lysine + NADH + H+  (cytosol)
   Genes: aoe:Clos_2147 or vas:GT360_12095

18. ALCOHOL-DEHYDROG-RXN, EC 1.1.1.1, 1.1.1.71
   Ethanol + NAD <=> NADH + H+ + Acetaldehyde  (cytosol)
   Genes: vfm:VFMJ11_0957 or jar:G7057_08870 or ppr:PBPRA2519 or fbl:Fbal_2057 or nzo:SAMEA4504057_0298

19. Aldehyde Dehydrogenase, Putative (Aldh), EC 1.2.1.3, 1.2.1.5
   H2O + NAD + Acetaldehyde <=> NADH + Acetate + 2 H+  (cytosol)
   Genes: bxe:Bxe_A0172

20. Acetate--Coa Ligase (Adp-Forming), EC 6.2.1.13
   ATP + CoA + Acetate <=> ADP + Phosphate + Acetyl-CoA  (cytosol)
   Genes: tlt:OCC_11562

21. DIHYDLIPACETRANS-RXN, EC 2.3.1.12
   Dihydrolipoamide + Acetyl-CoA <=> S-Acetyldihydrolipoamide + CoA  (cytosol)
   Genes: vcy:IX92_12875

22. 2-(alpha-Hydroxyethyl)thiamine diphosphate:lipoamide, EC 1.2.4.1
   Lipoamide + 2-Hydroxyethyl-ThPP <=> TPP + S-Acetyldihydrolipoamide  (cytosol)
   Genes: vag:N646_1612

23. pyruvate dehydrogenase E1 component alpha subunit, EC 1.2.4.1, 2.2.1.6, 4.1.1.1
   Pyruvate + TPP + H+ => CO2 + 2-Hydroxyethyl-ThPP  (cytosol)
   Genes: saly:E8E00_01505 or vag:N646_1612 or vbr:A6E01_01685 or pgb:H744_2c0289 or vha:VIBHAR_00411

24. Acetyl-Coa Synthetase, EC 6.2.1.1
   ATP + CoA + Acetate => PPi + AMP + Acetyl-CoA + H+  (cytosol)
   Genes: rch:RUM_09930 or vsh:BSZ05_07360

25. Ethanol:Cytochrome C Oxidoreductase, EC 1.1.2.8
   Pyrroloquinoline-quinone + Ethanol => Acetaldehyde + PQQH2  (cytosol)
   Genes: dge:Dgeo_1149

26. Phosphoglucomutase, EC 5.4.2.2, 5.4.2.5
   Glucose-1-phosphate <=> D-glucose-6-phosphate  (cytosol)
   Genes: glo:Glov_1605 or salx:SALLE_v1c03860 or vna:PN96_09320

27. 2-Phospho-D-glycerate 2,3-phosphomutase, EC 5.4.2.1, 5.4.2.11, 5.4.2.12
   3-Phosphoglycerate <=> 2-Phospho-D-glycerate  (cytosol)
   Genes: vcc:FAZ90_13840

28. 14-3-2-protein, EC 4.2.1.11
   2-Phospho-D-glycerate <=> H2O + Phosphoenolpyruvate  (cytosol)
   Genes: pao:Pat9b_3092 or vbr:A6E01_10850

29. ATP:pyruvate 2-O-phosphotransferase, EC 2.7.1.40
   ADP + Phosphoenolpyruvate + H+ <=> ATP + Pyruvate  (cytosol)
   Genes: vfi:VF_2258 or awd:AWOD_II_0550

30. ATP:oxaloacetate carboxy-lyase (transphosphorylating), EC 4.1.1.49
   ATP + Oxaloacetate <=> ADP + CO2 + Phosphoenolpyruvate  (cytosol)
   Genes: vni:VIBNI_A3383

31. Gtp:Oxaloacetate Carboxy-Lyase (Adding Gtp;Phosphoenolpyruvate-Forming), EC 4.1.1.32
   Oxaloacetate + GTP <=> CO2 + GDP + Phosphoenolpyruvate  (cytosol)
   Genes: tbz:BK011_03200

32. Itp:Oxaloacetate Carboxy-Lyase (Adding Itp; Phosphoenolpyruvate-Forming), EC 4.1.1.32
   Oxaloacetate + ITP => CO2 + Phosphoenolpyruvate + IDP  (cytosol)
   Genes: tbz:BK011_03200

33. Aldose 1-epimerase, EC 5.1.3.3
   D-Glucose <=> beta-D-Glucose  (cytosol)
   Genes: vas:GT360_16325